Biotin biosynthesis in Chitinophaga lutea

Class: Cofactor biosynthesis. Proteins placed by automatic annotation (unreviewed entries).

Sub-pathway: 7,8-diaminononanoate from 8-amino-7-oxononanoate (SAM route)
Step 1 of 1: adenosylmethionine--8-amino-7-oxononanoate transaminase (EC 2.6.1.62). Genes: bioA (EGT74_25155, A0A3N4Q1M4)
  (8S)-8-amino-7-oxononanoate + S-adenosyl-L-methionine = S-adenosyl-4-methylsulfanyl-2-oxobutanoate + (7R,8S)-7,8-diammoniononanoate [RHEA:16861]

Sub-pathway: biotin from 7,8-diaminononanoate
Step 1 of 2: dethiobiotin synthase (EC 6.3.3.3). Genes: bioD (EGT74_15230, A0A3N4PP10)
  (7R,8S)-7,8-diammoniononanoate + CO2 + ATP = (4R,5S)-dethiobiotin + ADP + phosphate + 3 H(+) [RHEA:15805]
  (7R,8S)-8-amino-7-(carboxyamino)nonanoate + ATP = (4R,5S)-dethiobiotin + ADP + phosphate + H(+) [RHEA:63684]
Step 2 of 2: biotin synthase (EC 2.8.1.6). Genes: bioB (EGT74_00500, A0A3N4PTU8)
  (4R,5S)-dethiobiotin + (sulfur carrier)-SH + 2 reduced [2Fe-2S]-[ferredoxin] + 2 S-adenosyl-L-methionine = (sulfur carrier)-H + biotin + 2 5'-deoxyadenosine + 2 L-methionine + 2 oxidized [2Fe-2S]-[ferredoxin] [RHEA:22060]
